Mismatch repair - Virgibacillus necropolis
KEGG pathway vne03430
Organism: Virgibacillus necropolis (Prokaryotes > Bacteria > Bacilli > Virgibacillus)
Genes are placed on KEGG's reference pathway by orthology. The organism may not use every step.
Class: Genetic Information Processing > Replication and repair

DNA mismatch repair (MMR) is a highly conserved biological pathway that plays a key role in maintaining genomic stability. MMR corrects DNA mismatches generated during DNA replication, thereby preventing mutations from becoming permanent in dividing cells. MMR also suppresses homologous recombination and was recently shown to play a role in DNA damage signaling. Defects in MMR are associated with genome-wide instability, predisposition to certain types of cancer including HNPCC, resistance to certain chemotherapeutic agents, and abnormalities in meiosis and sterility in mammalian systems. The Escherichia coli MMR pathway has been extensively studied and is well characterized. In E. coli, the mismatch-activated MutS-MutL-ATP complex licenses MutH to incise the nearest unmethylated GATC sequence. UvrD and an exonuclease generate a gap. This gap is filled by pol III and DNA ligase. The GATC sites are then methylated by Dam. Several human MMR proteins have been identified based on their homology to E. coli MMR proteins. These include human homologs of MutS and MutL. Although E. coli MutS and MutL proteins are homodimers, human MutS and MutL homologs are heterodimers. The role of hemimethylated dGATC sites as a signal for strand discrimination is not conserved from E. coli to human. Human MMR is presumed to be nick-directed in vivo, and is thought to discriminate daughter and template strands using a strand-specific nick.

Genes
  CFK40_19250: DNA ligase (NAD(+)) LigA [K01972; EC 6.5.1.2]
  CFK40_08295: DNA polymerase III subunit alpha [K02337; EC 2.7.7.7]
  CFK40_01630: DNA polymerase III subunit beta [K02338; EC 2.7.7.7]
  CFK40_09170: DNA polymerase III subunit delta [K02340; EC 2.7.7.7]
  CFK40_01445: DNA polymerase III subunit delta' [K02341; EC 2.7.7.7]
  CFK40_17500: hypothetical protein [K02342; EC 2.7.7.7]
  CFK40_01500: DNA polymerase III subunit gamma/tau [K02343; EC 2.7.7.7]
  CFK40_01735: single-stranded DNA-binding protein [K03111]
  mutS (CFK40_11890): DNA mismatch repair protein MutS [K03555]
  CFK40_11885: DNA mismatch repair protein MutL [K03572]
  CFK40_09825: exodeoxyribonuclease VII large subunit [K03601; EC 3.1.11.6]
  CFK40_09830: exodeoxyribonuclease VII small subunit [K03602; EC 3.1.11.6]
  pcrA (CFK40_19255): DNA helicase PcrA [K03657; EC 5.6.2.4]
  polC (CFK40_12100): PolC-type DNA polymerase III [K03763; EC 2.7.7.7]
  CFK40_08530: endonuclease MutS2 [K07456]
  recJ (CFK40_08930): single-stranded-DNA-specific exonuclease RecJ [K07462; EC 3.1.-.-]
